AGORA2 Bacillus licheniformis 5NAP23: Fatty acid oxidation
Organism: Bacillus licheniformis 5NAP23
8 reactions and 5 genes.

1. acetyl-CoA C-acyltransferase (butanoyl-CoA) (r), EC 2.3.1.16
   Acetyl-CoA + Butanoyl-CoA ⇌ 3-Oxohexanoyl-CoA + CoA  (cytosol)
   Genes: Bacillus_licheniformis_5NAP23__.RAST.CDS.405 or Bacillus_licheniformis_5NAP23__.RAST.CDS.1473 or Bacillus_licheniformis_5NAP23__.RAST.CDS.1473

2. acetyl-CoA C-acyltransferase (hexanoyl-CoA) (r), EC 2.3.1.16
   Acetyl-CoA + Hexanoyl-CoA (n-C6:0CoA) ⇌ 3-Oxooctanoyl-CoA + CoA  (cytosol)
   Genes: Bacillus_licheniformis_5NAP23__.RAST.CDS.405 or Bacillus_licheniformis_5NAP23__.RAST.CDS.1473

3. acetyl-CoA C-acyltransferase (octanoyl-CoA) (r), EC 2.3.1.16
   Acetyl-CoA + Octanoyl-CoA (n-C8:0CoA) ⇌ 3-Oxodecanoyl-CoA + CoA  (cytosol)
   Genes: Bacillus_licheniformis_5NAP23__.RAST.CDS.405 or Bacillus_licheniformis_5NAP23__.RAST.CDS.1473

4. acetyl-CoA C-acyltransferase (decanoyl-CoA) (r), EC 2.3.1.16
   Acetyl-CoA + Decanoyl-CoA (n-C10:0CoA) ⇌ 3-Oxododecanoyl-CoA + CoA  (cytosol)
   Genes: Bacillus_licheniformis_5NAP23__.RAST.CDS.405 or Bacillus_licheniformis_5NAP23__.RAST.CDS.1473

5. acetyl-CoA C-acyltransferase (dodecanoyl-CoA) (r), EC 2.3.1.16
   Acetyl-CoA + Dodecanoyl-CoA (n-C12:0CoA) ⇌ 3-Oxotetradecanoyl-CoA + CoA  (cytosol)
   Genes: Bacillus_licheniformis_5NAP23__.RAST.CDS.405 or Bacillus_licheniformis_5NAP23__.RAST.CDS.1473

6. acetyl-CoA C-acyltransferase (tetradecanoyl-CoA) (r), EC 2.3.1.16
   Acetyl-CoA + Tetradecanoyl-CoA (n-C14:0CoA) ⇌ 3-oxopalmitoyl-CoA(4-) + CoA  (cytosol)
   Genes: Bacillus_licheniformis_5NAP23__.RAST.CDS.405 or Bacillus_licheniformis_5NAP23__.RAST.CDS.1473

7. Acetyl Coenzyme A Acp Transacylase, EC 2.3.1.38
   acyl carrier protein + Acetyl-CoA ⇌ Acetyl-ACP + CoA  (cytosol)
   Genes: Bacillus_licheniformis_5NAP23__.RAST.CDS.4169 and Bacillus_licheniformis_5NAP23__.RAST.CDS.4168

8. Malonyl Coenzyme A-Acp Transacylase, EC 2.3.1.85
   acyl carrier protein + Malonyl-CoA ⇌ CoA + Malonyl-[acyl-carrier protein]  (cytosol)
   Genes: Bacillus_licheniformis_5NAP23__.RAST.CDS.3595

Genes: Bacillus_licheniformis_5NAP23__.RAST.CDS.405, Bacillus_licheniformis_5NAP23__.RAST.CDS.1473, Bacillus_licheniformis_5NAP23__.RAST.CDS.4169, Bacillus_licheniformis_5NAP23__.RAST.CDS.4168, Bacillus_licheniformis_5NAP23__.RAST.CDS.3595